Peptidoglycan biosynthesis in Allobosea vaviloviae

Class: Cell wall biogenesis. Proteins placed by automatic annotation (unreviewed entries).

Member: D-alanine--D-alanine ligase (EC 6.3.2.4). Genes: ddl (AE618_12835, A0A0N0MC38), ddl (BHK69_23710, A0A1D7U6S9), ddl (BHK69_25185, A0A1D7UBM0)
  2 D-alanine + ATP = D-alanyl-D-alanine + ADP + phosphate + H(+) [RHEA:11224]
Member: UDP-N-acetylmuramate dehydrogenase (EC 1.3.1.98). Genes: murB (AE618_19410, A0A0N1F2J1), murB (BHK69_25200, A0A1D7U7E6)
  UDP-N-acetyl-alpha-D-muramate + NADP(+) = UDP-N-acetyl-3-O-(1-carboxyvinyl)-alpha-D-glucosamine + NADPH + H(+) [RHEA:12248]
Member: glutamate racemase (EC 5.1.1.3). Genes: murI (AE618_01445, A0A0N1N5A7), murI (BHK69_24080, A0A1D7U6U5)
  L-glutamate = D-glutamate [RHEA:12813]
Member: UDP-N-acetylmuramoyl-L-alanine--D-glutamate ligase (EC 6.3.2.9). Genes: murD (AE618_19435, A0A0N1N0W6), murD (BHK69_25245, A0A1D7U7I9)
  UDP-N-acetyl-alpha-D-muramoyl-L-alanine + D-glutamate + ATP = UDP-N-acetyl-alpha-D-muramoyl-L-alanyl-D-glutamate + ADP + phosphate + H(+) [RHEA:16429]
Member: UDP-N-acetylglucosamine 1-carboxyvinyltransferase (EC 2.5.1.7). Genes: murA (AE618_06145, A0A0N1F655), murA (BHK69_00460, A0A1D7TVM8), murA (BHK69_25675, A0A1D7U7L5)
  phosphoenolpyruvate + UDP-N-acetyl-alpha-D-glucosamine = UDP-N-acetyl-3-O-(1-carboxyvinyl)-alpha-D-glucosamine + phosphate [RHEA:18681]
Member: UDP-N-acetylmuramate--L-alanine ligase (EC 6.3.2.8). Genes: murC (AE618_19415, A0A0N0M9X0), murC (BHK69_25210, A0A1D7U7F5)
  UDP-N-acetyl-alpha-D-muramate + L-alanine + ATP = UDP-N-acetyl-alpha-D-muramoyl-L-alanine + ADP + phosphate + H(+) [RHEA:23372]
Member: UDP-N-acetylmuramoyl-L-alanyl-D-glutamate--2,6-diaminopimelate ligase (EC 6.3.2.13). Genes: murE (AE618_19450, A0A0N1F1T2), murE (BHK69_25260, A0A1D7U7H3)
  UDP-N-acetyl-alpha-D-muramoyl-L-alanyl-D-glutamate + meso-2,6-diaminopimelate + ATP = UDP-N-acetyl-alpha-D-muramoyl-L-alanyl-gamma-D-glutamyl-meso-2,6-diaminopimelate + ADP + phosphate + H(+) [RHEA:23676]
Member: peptidoglycan glycosyltransferase (EC 2.4.99.28). Genes: AE618_22520 (A0A0N0M921), mtgA (AE618_20410, A0A0N0M9U4), AE618_15295 (A0A0N1FDC5), AE618_16980 (A0A0N1N247), mtgA (BHK69_00775, A0A1D7TVS2), BHK69_05020 (A0A1D7TXT4), BHK69_11705 (A0A1D7U0Y5), BHK69_19260 (A0A1D7U4J5), BHK69_22590 (A0A1D7U634), BHK69_29105 (A0A1D7UBX1)
  [GlcNAc-(1->4)-Mur2Ac(oyl-L-Ala-gamma-D-Glu-L-Lys-D-Ala-D-Ala)](n)-di-trans,octa-cis-undecaprenyl diphosphate + beta-D-GlcNAc-(1->4)-Mur2Ac(oyl-L-Ala-gamma-D-Glu-L-Lys-D-Ala-D-Ala)-di-trans,octa-cis-undecaprenyl diphosphate = [GlcNAc-(1->4)-Mur2Ac(oyl-L-Ala-gamma-D-Glu-L-Lys-D-Ala-D-Ala)](n+1)-di-trans,octa-cis-undecaprenyl diphosphate + di-trans,octa-cis-undecaprenyl diphosphate + H(+) [RHEA:23708]
Member: UDP-N-acetylmuramoyl-tripeptide--D-alanyl-D-alanine ligase (EC 6.3.2.10). Genes: murF (AE618_19445, A0A0N1N1E9), murF (BHK69_25255, A0A1D7U7F4)
  D-alanyl-D-alanine + UDP-N-acetyl-alpha-D-muramoyl-L-alanyl-gamma-D-glutamyl-meso-2,6-diaminopimelate + ATP = UDP-N-acetyl-alpha-D-muramoyl-L-alanyl-gamma-D-glutamyl-meso-2,6-diaminopimeloyl-D-alanyl-D-alanine + ADP + phosphate + H(+) [RHEA:28374]
Member: phospho-N-acetylmuramoyl-pentapeptide-transferase (EC 2.7.8.13). Genes: mraY (AE618_19440, A0A0N1F2I7), mraY (BHK69_25250, A0A1D7U7G1)
  UDP-N-acetyl-alpha-D-muramoyl-L-alanyl-gamma-D-glutamyl-meso-2,6-diaminopimeloyl-D-alanyl-D-alanine + di-trans,octa-cis-undecaprenyl phosphate = di-trans,octa-cis-undecaprenyl diphospho-N-acetyl-alpha-D-muramoyl-L-alanyl-D-glutamyl-meso-2,6-diaminopimeloyl-D-alanyl-D-alanine + UMP [RHEA:28386]
Member: undecaprenyldiphospho-muramoylpentapeptide beta-N-acetylglucosaminyltransferase (EC 2.4.1.227). Genes: murG (AE618_19420, A0A0N0MAQ9), murG (BHK69_25215, A0A1D7U7D9)
  di-trans,octa-cis-undecaprenyl diphospho-N-acetyl-alpha-D-muramoyl-L-alanyl-D-glutamyl-meso-2,6-diaminopimeloyl-D-alanyl-D-alanine + UDP-N-acetyl-alpha-D-glucosamine = di-trans,octa-cis-undecaprenyl diphospho-[N-acetyl-alpha-D-glucosaminyl-(1->4)]-N-acetyl-alpha-D-muramoyl-L-alanyl-D-glutamyl-meso-2,6-diaminopimeloyl-D-alanyl-D-alanine + UDP + H(+) [RHEA:31227]
Other members. Genes: AE618_22845 (A0A0N0M965), AE618_21420 (A0A0N0M9K7), AE618_10410 (A0A0N0MBN1), AE618_07550 (A0A0N0MC03), murJ (AE618_03285, A0A0N0MCR8), AE618_00055 (A0A0N0MD94), AE618_21315 (A0A0N1F2D2), AE618_12985 (A0A0N1F4V8), AE618_03560 (A0A0N1F7U5), AE618_26355 (A0A0N1FAW0), murJ (AE618_11500, A0A0N1FER3), AE618_23950 (A0A0N1N1S5), AE618_07235 (A0A0N1N2G9), AE618_20960 (A0A0N1N2M2), AE618_19920 (A0A0N1N332), AE618_10730 (A0A0N1N3W8), BHK69_01335 (A0A1D7TW33), BHK69_01625 (A0A1D7TW96), BHK69_02035 (A0A1D7TWD9), murJ (BHK69_04850, A0A1D7TXP8), BHK69_05915 (A0A1D7TY69), BHK69_11085 (A0A1D7U0P0), murJ (BHK69_11565, A0A1D7U0W8), BHK69_12150 (A0A1D7U163), BHK69_14020 (A0A1D7U225), BHK69_15255 (A0A1D7U2M4), BHK69_15880 (A0A1D7U2Y8), BHK69_18735 (A0A1D7U4A9), BHK69_19830 (A0A1D7U4X0), BHK69_27615 (A0A1D7U8R0), BHK69_04100 (A0A1D7U9W5), BHK69_03225 (A0A1D7UA09), BHK69_12140 (A0A1D7UAK5), BHK69_14235 (A0A1D7UAR0), BHK69_16875 (A0A1D7UB01), BHK69_24275 (A0A1D7UBH8)
